EMBL GEMs Clostridium oryzae DSM 28571: Butanoate metabolism
Organism: Clostridium oryzae DSM 28571
3 reactions and 3 genes.
The model file names no subsystems; reactions are grouped by the subsystem or pathway that their identifiers have in BiGG, VMH, KEGG or MetaCyc, so a group may be only a fragment of its pathway.

reaction | equation | compartment | EC | gene rule | PMID
Butyrate kinase | ATP + Butyrate (n-C4:0) -> ADP + Butanoyl phosphate | cytosol | 2.7.2.7 | WP_079424428.1 | -
Phosphate butyryltransferase | Butanoyl-CoA + Phosphate <-> CoA + Butanoyl phosphate | cytosol | 2.3.1.19 | WP_079424430.1 | -
HCO3 equilibration reaction | CO2 + H2O <-> H+ + Bicarbonate | cytosol | 4.2.1.1 | WP_079423942.1 (can also be spontaneous) | -

Genes: WP_079424428.1, WP_079423942.1, WP_079424430.1